MapMan bin: Cell division > DNA replication
Species: Arabidopsis thaliana
Database: MapMan bin assignment (MapMan store resource 532)
Identifier: 13.1
Parent bin: Cell division
Child terms with annotated genes: Cell division > DNA replication > preinitiation (23); Cell division > DNA replication > initiation (10); Cell division > DNA replication > elongation (28); Cell division > DNA replication > maturation (7); Cell division > DNA replication > telomere replication (23); Cell division > DNA replication > organelle machinery (30)

Cell division > DNA replication > preinitiation (23):
- TOP1ALPHA (DNA topoisomerase I alpha)
- ORC5 (origin recognition complex protein 5)
- ORC1B (origin of replication complex 1B)
- ORC1A (origin recognition complex 1)
- ORC4 (origin recognition complex subunit 4)
- MCM3 (Minichromosome maintenance (MCM2/3/5) family protein)
- ORC6 (origin recognition complex protein 6)
- CDC6 (cell division control 6)
- MCM6 (minichromosome maintenance (MCM2/3/5) family protein)
- MCM5 (Minichromosome maintenance (MCM2/3/5) family protein)
- ETG1 (E2F target protein 1 (ETG1))
- EDA35 (temperature sensing protein-like protein)
- ORC2 (origin recognition complex second largest subunit 2)
- PRL (Minichromosome maintenance (MCM2/3/5) family protein)
- CDT1A (CDT1-like protein A)
- AT1G07270 (Cell division control, Cdc6)
- MCM2 (minichromosome maintenance (MCM2/3/5) family protein)
- TOP1BETA (DNA topoisomerase 1 beta)
- TSK (tetratricopeptide repeat (TPR)-containing protein)
- ORC3 (origin recognition complex subunit 3)
- MCM4 (Minichromosome maintenance (MCM2/3/5) family protein)
- TOPII (topoisomerase II)
- CDT1B (CDT1-like protein B)

Cell division > DNA replication > initiation (10):
AT3G55490 MCM9 PSF2 MCM10 MCM8 SLD5 CDC45 AT4G02110 TTN10 PSF1

Cell division > DNA replication > elongation (28):
RFC3, PCNA1, EMB2813, PCNA2, TIL2, DPB2, RPA32B, RPA70B, POLD4, AT4G18590, RFC1, AT4G19130, NF-YB11, RFC2, TIL1, POLA3, EMB2775, AT3G52630, POLD2, AT5G63960, ICU2, EMB1968, RPA2, POLA2, RPA70C,
POLD3, RPA1A, RPA70D

Cell division > DNA replication > maturation (7):
AT1G49250, AT2G25100, AT2G39440, AT4G20325, AT5G26680, emb2411, LIG1

Cell division > DNA replication > telomere replication (23):
AT5G58340, TRFL6, TRFL9, TRFL2, STN1, TRP1, TRFL1, AtPOT1b, MDO1, TRFL3, AT1G01150, TRFL8, TRFL4, AT4G12670, TRFL7, CTC1, TRFL10, AtPOT1a, TERT, AT2G04395, AT4G33945, TRFL5, TBP1

Cell division > DNA replication > organelle machinery (30):
RAD52-2 AT3G18580 POLGAMMA2 AT3G13226 AT4G31210 MTSSB PTAC9 MSH1 GYRB1 GYRA AT3G52050 AT1G30680 POLGAMMA1 RECA1 AT3G43910 OSB3 OSB1 RECA3 WHY1 RECA2 AT5G50340 GYRB2 AT2G01440 WHY3 OSB4
AT2G26840 ATWHY2 AT3G32920 AT1G34380 RAD52-1
